One subsystem of 414765.3 (emmamglass/ProbioticsAndWomensHealth), a genome-scale metabolic model of Vibrio cidicii: 3 reactions and 5 genes.
The model file names no subsystems; reactions are grouped by the subsystem or pathway that their identifiers have in BiGG, VMH, KEGG or MetaCyc, so a group may be only a fragment of its pathway.
The model names genes by KEGG entries, such as now:GBF35_11770. These are probably homologs, not this organism's own genes.

1. Beta-D-Glucosyl-2-Coumarinate Glucohydrolase, EC 3.2.1.21
   beta-D-Glucosyl-2-coumarinate + H2O <=> 2-Coumarinate + beta-D-Glucose  (cytosol)
   Genes: now:GBF35_11770 or vqi:CCZ37_05120 or salh:HMF8227_00894 or noa:BKM31_32915

2. phenylacrylic acid decarboxylase, EC 4.1.1.-
   4-Coumarate + H+ => 4-Vinylphenol + CO2  (cytosol)
   Genes: vvu:VV1_0705

3. rxn02415, EC 4.1.1.-
   Caffeate + H+ => 3,4-Dihydroxystyrene + CO2  (cytosol)
   Genes: vvu:VV1_0705

Genes: now:GBF35_11770, vqi:CCZ37_05120, salh:HMF8227_00894, noa:BKM31_32915, vvu:VV1_0705

Subsystem: Phenylpropanoid biosynthesis